flavonoid biosynthesis

Organism: Zea mays CML52
Source: MaizeGDB_E2P2_CML52 E2P2 pathway table (computationally predicted pathway/genome database)

Reactions in order:
1. 4-coumarate + coenzyme A + ATP => (E)-4-coumaroyl-CoA + AMP + diphosphate (EC 6.2.1.12; 4-COUMARATE--COA-LIGASE-RXN)
   enzyme: 4-coumarate--CoA ligase, encoded by Zm00019ab002810, Zm00019ab004830, Zm00019ab039870, Zm00019ab047760, Zm00019ab168230, Zm00019ab177750, Zm00019ab223530, Zm00019ab286520, Zm00019ab375990, Zm00019ab389720
2. 3 H+ + (E)-4-coumaroyl-CoA + 3 malonyl-CoA => naringenin chalcone + 3 CO2 + 4 coenzyme A (EC 2.3.1.74; NARINGENIN-CHALCONE-SYNTHASE-RXN)
   enzyme: chalcone synthase, encoded by Zm00019ab044910, Zm00019ab109960, Zm00019ab187900, Zm00019ab187920, Zm00019ab190070, Zm00019ab211330
3. naringenin chalcone => (2S)-naringenin (EC 5.5.1.6; APIGNAR-RXN)
   enzyme: chalcone isomerase, encoded by Zm00019ab060730, Zm00019ab104270, Zm00019ab154100, Zm00019ab201910, Zm00019ab228320, Zm00019ab246520, Zm00019ab322830, Zm00019ab336380, Zm00019ab360950
4. (2S)-naringenin + 2-oxoglutarate + dioxygen => (+)-dihydrokaempferol + succinate + CO2 (EC 1.14.11.9; NARINGENIN-3-DIOXYGENASE-RXN)
   enzyme: flavanone 3-dioxygenase, encoded by Zm00019ab002030, Zm00019ab021740, Zm00019ab038410, Zm00019ab040800, Zm00019ab050260, Zm00019ab065220, Zm00019ab065230, Zm00019ab065520, Zm00019ab066770, Zm00019ab070790, Zm00019ab153420, Zm00019ab165920, Zm00019ab190790, Zm00019ab208980, Zm00019ab418100, Zm00019ab420290, Zm00019ab421540
5. 4 H+ + (E)-4-coumaroyl-CoA + 3 malonyl-CoA + NADPH => isoliquiritigenin + 4 coenzyme A + 3 CO2 + NADP+ + H2O (EC 2.3.1.170; RXN-3142)
   no enzyme is linked to this step in the database
   follows step 1

Genes (42): Zm00019ab002810, Zm00019ab004830, Zm00019ab039870, Zm00019ab047760, Zm00019ab168230, Zm00019ab177750, Zm00019ab223530, Zm00019ab286520, Zm00019ab375990, Zm00019ab389720, Zm00019ab044910, Zm00019ab109960, Zm00019ab187900, Zm00019ab187920, Zm00019ab190070, Zm00019ab211330, Zm00019ab060730, Zm00019ab104270, Zm00019ab154100, Zm00019ab201910, Zm00019ab228320, Zm00019ab246520, Zm00019ab322830, Zm00019ab336380, Zm00019ab360950, Zm00019ab002030, Zm00019ab021740, Zm00019ab038410, Zm00019ab040800, Zm00019ab050260, Zm00019ab065220, Zm00019ab065230, Zm00019ab065520, Zm00019ab066770, Zm00019ab070790, Zm00019ab153420, Zm00019ab165920, Zm00019ab190790, Zm00019ab208980, Zm00019ab418100, Zm00019ab420290, Zm00019ab421540

Identifier: PWY1F-FLAVSYN
Synonyms: flavonoid biosynthesis
Pathway class: Flavonoid Biosynthesis
Linked pathways: 4-coumarate -> phenylpropanoid biosynthesis, initial reactions; (+)-dihydrokaempferol -> flavonol biosynthesis -> leucopelargonidin and leucocyanidin biosynthesis
Evidence in the reference record: experimental
References: PMID 10536025

Summary (from the reference record of this pathway):
Flavonoids are secondary metabolites formed from phenylpropanoid and fatty acid derivatives and have important functions, acting as UV-B protectors [PMID 11724379], attractors of pollinators and seed dispersers, insect feeding attractors, anti-feedants, signal molecules in legume-rhizobium bacteria interactions [PMID 3738520], and fungicides. Flavonoids have also received a lot of attention due to their effect of human health. In some plant species, flavonoids are required for fertility, but this is not the case in Arabidopsis [PMID 8672888]. Biosynthesis is thought to occur in the cytoplasm through enzymes that are associated with the endoplasmatic reticulum membranes [PMID 3321063] where the enzymes form a large, macromolecular complex [PMID 10536025]. The structure of the major flavonoids in Arabidopsis have recently been described [PMID 10514319]. Under greenhouse conditions, only kaempferol glycosides accumulate in Arabidopsis. With higher UV exposure, quercetin metabolites can be detected as well [PMID 10514319]. Most flavonoids accumulate in the vacuole, the cuticular wax and in the cell wall [PMID 10975502]. Flavonoids constitute a relatively diverse family of aromatic molecules that are derived from Phenylalanine and malonyl-coenzyme A (CoA; via the fatty acidic pathway). [PMID 11402179] There are six major subgroups found in most higher plants: the chalcones, flavones, flavonols, flavandiols, anthocyanins, and condensed tannins (proanthocyanidins); a seventh group, the aurones, are not ubiquitos. Isoflavonoids are found mostly in legumes but also in a small number of non-legume plants and another specialized form of flavonoids, the phlobaphenes (monomers: 3-deoxyanthocyanins), have been detected in only a few species so far. Stilbenes, closely related to flavonoids, are synthesized by yet another group of unrelated species.
